# Pinene, camphor and geraniol degradation - Radiobacillus kanasensis
KEGG pathway rax00907
Organism: Radiobacillus kanasensis (Prokaryotes > Bacteria > Bacilli > Radiobacillus)
Derived from the reference map by orthology, which does not show that the pathway is active here.
Class: Metabolism > Metabolism of terpenoids and polyketides

Reactions:
* 7-Methyl-3-oxo-6-octenoyl-CoA => 5-Methylhex-4-enoyl-CoA. 7-Methyl-3-oxo-6-octenoyl-CoA + CoA <=> 5-Methylhex-4-enoyl-CoA + Acetyl-CoA (R08091, EC 2.3.1.16). Catalysed by acetyl-CoA acyltransferase: KO561_19125.
* 3-Hydroxy-5-methylhex-4-enoyl-CoA => 5-Methyl-3-oxo-4-hexenoyl-CoA. 3-Hydroxy-5-methylhex-4-enoyl-CoA + NAD+ <=> 5-Methyl-3-oxo-4-hexenoyl-CoA + NADH + H+ (R08094, EC 1.1.1.35). Catalysed by 3-hydroxyacyl-CoA dehydrogenase: KO561_19155.
* 5-Methyl-3-oxo-4-hexenoyl-CoA => 3-Methylcrotonyl-CoA. 5-Methyl-3-oxo-4-hexenoyl-CoA + CoA <=> 3-Methylcrotonyl-CoA + Acetyl-CoA (R08095, EC 2.3.1.16). Catalysed by acetyl-CoA acyltransferase: KO561_19125.
